MapMan bin: Cell cycle organisation > DNA replication > maturation > ribonuclease H2 complex > subunit B
Species: Solanum tuberosum
Database: MapMan bin assignment (PLAZA 5.0)
Identifier: 13.2.4.1.2
Parent bin: Cell cycle organisation > DNA replication > maturation > ribonuclease H2 complex

Genes assigned to this bin (1):
- LOC102583627 (ribonuclease H2 subunit B)
